# Riboflavin metabolism - Candidatus Nitrosotenuis sp. DW1
KEGG pathway niu00740
Organism: Candidatus Nitrosotenuis sp. DW1 (Prokaryotes > Archaea > Nitrososphaerota > Nitrosotenuis)
Derived from the reference map by orthology, which does not show that the pathway is active here.
Class: Metabolism > Metabolism of cofactors and vitamins

Riboflavin biosynthesis, fungi, GTP => riboflavin/FMN/FAD (module M00911, partly present)
(1) GTP => 2,5-Diamino-6-(5-phospho-D-ribosylamino)pyrimidin-4(3H)-one. Reaction R00425. No gene is listed for this step.
(2) 2,5-Diamino-6-(5-phospho-D-ribosylamino)pyrimidin-4(3H)-one => 2,5-Diamino-6-(5-phospho-D-ribitylamino)pyrimidin-4(3H)-one. 2,5-Diamino-6-(5-phospho-D-ribosylamino)pyrimidin-4(3H)-one + NADH + H+ <=> 2,5-Diamino-6-(5-phospho-D-ribitylamino)pyrimidin-4(3H)-one + NAD+ (R09375, EC 1.1.1.302). Catalysed by 2,5-diamino-6-(ribosylamino)-4(3H)-pyrimidinone 5'-phosphate reductase: DSQ19_00920. Alternatively: 2,5-Diamino-6-(5-phospho-D-ribosylamino)pyrimidin-4(3H)-one + NADPH + H+ <=> 2,5-Diamino-6-(5-phospho-D-ribitylamino)pyrimidin-4(3H)-one + NADP+ (R09376, EC 1.1.1.302). Catalysed by 2,5-diamino-6-(ribosylamino)-4(3H)-pyrimidinone 5'-phosphate reductase: DSQ19_00920.
(3) 2,5-Diamino-6-(5-phospho-D-ribitylamino)pyrimidin-4(3H)-one => 5-Amino-6-(5'-phospho-D-ribitylamino)uracil. Reaction R09377. No gene is listed for this step.
(4) 5-Amino-6-(5'-phospho-D-ribitylamino)uracil => 5-Amino-6-(1-D-ribitylamino)uracil. Reaction R07280. No gene is listed for this step.
(5) New starting compound: D-Ribulose 5-phosphate => L-3,4-Dihydroxybutan-2-one 4-phosphate. D-Ribulose 5-phosphate <=> L-3,4-Dihydroxybutan-2-one 4-phosphate + Formate (R07281, EC 4.1.99.12). Catalysed by 3,4-dihydroxy 2-butanone 4-phosphate synthase: ribB (DSQ19_00900).
(6) 5-Amino-6-(1-D-ribitylamino)uracil + L-3,4-Dihydroxybutan-2-one 4-phosphate => 6,7-Dimethyl-8-(D-ribityl)lumazine. 5-Amino-6-(1-D-ribitylamino)uracil + L-3,4-Dihydroxybutan-2-one 4-phosphate <=> 6,7-Dimethyl-8-(D-ribityl)lumazine + 2 H2O + Orthophosphate (R04457, EC 2.5.1.78). Catalysed by 6,7-dimethyl-8-ribityllumazine synthase: DSQ19_00905.
(7) 6,7-Dimethyl-8-(D-ribityl)lumazine => Riboflavin. 2 6,7-Dimethyl-8-(D-ribityl)lumazine <=> Riboflavin + 5-Amino-6-(1-D-ribitylamino)uracil (R00066, EC 2.5.1.9). Catalysed by riboflavin synthase: DSQ19_00895.
(8) Riboflavin => FMN. Reaction R00549. No gene is listed for this step.
(9) FMN => FAD. ATP + FMN <=> Diphosphate + FAD (R00161, EC 2.7.7.2). Catalysed by FAD synthetase: DSQ19_03175.

Further reactions
GTP => 2-Amino-5-formylamino-6-(5-phospho-D-ribosylamino)pyrimidin-4(3H)-one. GTP + 3 H2O <=> 2-Amino-5-formylamino-6-(5-phospho-D-ribosylamino)pyrimidin-4(3H)-one + 2 Orthophosphate (R07306, EC 3.5.4.29). Catalysed by GTP cyclohydrolase IIa: DSQ19_00910.
Riboflavin => FMN. CTP + Riboflavin <=> CDP + FMN (R08574, EC 2.7.1.161). Catalysed by riboflavin kinase, archaea type: DSQ19_03165.
Reduced FMN => Dimethylbenzimidazole. Reduced FMN + Oxygen <=> Dimethylbenzimidazole + D-Erythrose 4-phosphate + H2O (R09083, EC 1.13.11.79). Catalysed by 5,6-dimethylbenzimidazole synthase: bluB (DSQ19_00120).
Dimethylallyl phosphate + Reduced FMN => Prenylated FMNH2. Dimethylallyl phosphate + Reduced FMN <=> Prenylated FMNH2 + Orthophosphate (R11225, EC 2.5.1.129). Catalysed by flavin prenyltransferase: DSQ19_04520.
Dimethylallyl diphosphate => Dimethylallyl phosphate. Dimethylallyl diphosphate + H2O <=> Dimethylallyl phosphate + Orthophosphate (R12896, EC 3.6.1.-). Catalysed by ADP-ribose diphosphatase: DSQ19_00415.
